# ABC transporters - Aeromonas oralensis
KEGG pathway aoj02010
Organism: Aeromonas oralensis (Prokaryotes > Bacteria > other Gammaproteobacteria > Aeromonas)
Genes are placed on KEGG's reference pathway by orthology. The organism may not use every step.
Only part of this genome's gene assignments is listed here.
Class: Environmental Information Processing > Membrane transport

The ATP-binding cassette (ABC) transporters form one of the largest known protein families, and are widespread in bacteria, archaea, and eukaryotes. They couple ATP hydrolysis to active transport of a wide variety of substrates such as ions, sugars, lipids, sterols, peptides, proteins, and drugs. The structure of a prokaryotic ABC transporter usually consists of three components; typically two integral membrane proteins each having six transmembrane segments, two peripheral proteins that bind and hydrolyze ATP, and a periplasmic (or lipoprotein) substrate-binding protein. Many of the genes for the three components form operons as in fact observed in many bacterial and archaeal genomes. On the other hand, in a typical eukaryotic ABC transporter, the membrane spanning protein and the ATP-binding protein are fused, forming a multi-domain protein with the membrane-spanning domain (MSD) and the nucleotide-binding domain (NBD).

Interactions and regulation (reference wiring, genes placed by orthology)
- Sulfate/Thiosulfate is linked to cysT (relation type not given).
- Orthophosphate is linked to pstA (relation type not given).
- Tungstate is linked to ACPDZI_15770 [tupA] (relation type not given).
- Taurine is linked to the complex of tauB + tauA (relation type not given).
- L-Arginine is linked to artM (relation type not given).
- Thiamine is linked to thiQ (relation type not given).
- Fe3+ is linked to ACPDZI_02665 [afuA]/ACPDZI_09760 [afuA] (relation type not given).
- L-Cystine is linked to ACPDZI_13945 [tcyC] (relation type not given).
- Lipoprotein is linked to lolE/ACPDZI_09910 [lolC_E_F] (relation type not given).
- L-Arginine/L-Ornithine is linked to the complex of ACPDZI_08395 [aotP] + ACPDZI_08405 [aotQ] (relation type not given).
- Lipopolysaccharide is linked to the complex of lptB + lptG (relation type not given).
- Heme is linked to ccmA (relation type not given).
- Maltose/Maltodextrin is linked to the complex of malG + malF + malE (relation type not given).
- Betaine/Choline/L-Proline is linked to the complex of proW + proX (relation type not given).
- L-Valine/L-Leucine/L-Isoleucine is linked to the complex of livG + livH (relation type not given).
- Melibiose/Raffinose/Isomaltotriose is linked to ACPDZI_20600 [msmE] (relation type not given).
- D-Methionine is linked to metN (relation type not given).
- Oligopeptide is linked to the complex of oppF + oppC + oppB + ACPDZI_12265 [oppA] (relation type not given).
- Phospholipid is linked to the complex of mlaF + mlaE + mlaC + mlaD (relation type not given).
- Vitamin B12 is linked to the complex of btuC + ACPDZI_08500 [btuF] (relation type not given).
- Coelichelin/Fe-enterobactin is linked to ACPDZI_12445 [fepG] (relation type not given).
- Adenosine/Inosine/Uridine is linked to ACPDZI_00370 [nupA] (relation type not given).
- Zinc cation is linked to the complex of znuC + znuB + znuA (relation type not given).
- L-Arabinose is linked to the complex of araG + araH (relation type not given).
- Methyl beta-D-galactoside is linked to the complex of mglA + mglC (relation type not given).
- AI-2/D-Ribose/D-Xylose is linked to the complex of rbsC + rbsB (relation type not given).

Genes
- livG (ACPDZI_23005): branched-chain amino acid transport system ATP-binding protein [K01995]
- livH (ACPDZI_23015): branched-chain amino acid transport system permease protein [K01997]
- proW (ACPDZI_17345): glycine betaine/proline transport system permease protein [K02001]
- proX (ACPDZI_17340): glycine betaine/proline transport system substrate-binding protein [K02002]
- ACPDZI_02665: Fe(3+) ABC transporter substrate-binding protein [K02012]
- ACPDZI_09760: putative 2-aminoethylphosphonate ABC transporter substrate-binding protein [K02012]
- pstA (ACPDZI_07700): phosphate transport system permease protein [K02038]
- cysT (ACPDZI_02435): sulfate/thiosulfate transport system permease protein [K02046]
- thiQ (ACPDZI_04175): thiamine transport system ATP-binding protein [K02062; EC 7.6.2.15]
- mlaF (ACPDZI_20485): phospholipid/cholesterol/gamma-HCH transport system ATP-binding protein [K02065]
- mlaE (ACPDZI_20490): phospholipid/cholesterol/gamma-HCH transport system permease protein [K02066]
- mlaD (ACPDZI_20495): phospholipid/cholesterol/gamma-HCH transport system substrate-binding protein [K02067]
- metN (ACPDZI_04395): D-methionine transport system ATP-binding protein [K02071]
- ccmA (ACPDZI_06715): heme exporter protein A [K02193; EC 7.6.2.5]
- ccmD (ACPDZI_06730): heme exporter protein D [K02196]
- ACPDZI_15280: MacB family efflux pump subunit [K05685; EC 7.6.2.-]
- ACPDZI_15770: substrate-binding domain-containing protein [K05772]
- btuC (ACPDZI_14110): vitamin B12 transport system permease protein [K06073]
- ACPDZI_22665: multidrug ABC transporter permease/ATP-binding protein [K06159]
- rbsD (ACPDZI_11335): D-ribose pyranase [K06726; EC 5.4.99.62]
- ACPDZI_08500: cobalamin-binding protein [K06858]
- lptB (ACPDZI_20460): lipopolysaccharide export system ATP-binding protein [K06861; EC 7.5.2.5]
- mlaC (ACPDZI_20500): phospholipid transport system substrate-binding protein [K07323]
- ACPDZI_09910: lipoprotein-releasing ABC transporter permease subunit [K09808]
- lolE (ACPDZI_09920): lipoprotein-releasing ABC transporter permease subunit LolE [K09808]
- ftsX (ACPDZI_01190): cell division transport system permease protein [K09811]
- ftsE (ACPDZI_01185): cell division transport system ATP-binding protein [K09812]
- znuA (ACPDZI_19245): zinc transport system substrate-binding protein [K09815]
- znuB (ACPDZI_19255): zinc transport system permease protein [K09816]
- znuC (ACPDZI_19250): zinc transport system ATP-binding protein [K09817; EC 7.2.2.20]
- artM (ACPDZI_02705): arginine transport system permease protein [K09998]
- ACPDZI_13945: amino acid ABC transporter ATP-binding protein [K10010; EC 7.4.2.1]
- ACPDZI_08405: ABC transporter permease [K10024]
- ACPDZI_08395: ABC transporter ATP-binding protein [K10025; EC 7.4.2.1]
- malE (ACPDZI_08310): maltose/maltodextrin transport system substrate-binding protein [K10108]
- malF (ACPDZI_08315): maltose/maltodextrin transport system permease protein [K10109]
- malG (ACPDZI_08320): maltose/maltodextrin transport system permease protein [K10110]
- ACPDZI_20600: ABC transporter substrate-binding protein [K10117]
- rbsB (ACPDZI_11350): ribose transport system substrate-binding protein [K10439]
- rbsC (ACPDZI_11345): ribose transport system permease protein [K10440]
- araH (ACPDZI_09610): L-arabinose transport system permease protein [K10538]
- araG (ACPDZI_09605): L-arabinose transport system ATP-binding protein [K10539; EC 7.5.2.12]
- mglC (ACPDZI_21350): methyl-galactoside transport system permease protein [K10541]
- mglA (ACPDZI_21355): methyl-galactoside transport system ATP-binding protein [K10542; EC 7.5.2.11]
- oppF (ACPDZI_13230): oligopeptide transport system ATP-binding protein [K10823]
- tauB (ACPDZI_15005): taurine transport system ATP-binding protein [K10831; EC 7.6.2.7]
- lptG (ACPDZI_19090): lipopolysaccharide export system permease protein [K11720]
- ACPDZI_13925: type I secretion system permease\/ATPase [K12541]
- ACPDZI_22050: ABC transporter ATP-binding protein [K14699; EC 7.-.-.-]
- tauA (ACPDZI_14995): taurine transport system substrate-binding protein [K15551]
- ACPDZI_12265: peptide ABC transporter substrate-binding protein [K15580]
- oppB (ACPDZI_13250): oligopeptide transport system permease protein [K15581]
- oppC (ACPDZI_13245): oligopeptide transport system permease protein [K15582]
- cydC (ACPDZI_15525): ATP-binding cassette, subfamily C, bacterial CydC [K16012]
- cydD (ACPDZI_15520): ATP-binding cassette, subfamily C, bacterial CydD [K16013]
- sapA (ACPDZI_09470): cationic peptide transport system substrate-binding protein [K19226]
- ACPDZI_09460: ABC transporter permease subunit [K19228]
- ACPDZI_02425: sulfate ABC transporter substrate-binding protein [K23163]
- ACPDZI_12445: amonabactin ABC transporter permease subunit 1 [K23187]
- ACPDZI_00370: ABC transporter ATP-binding protein [K23537]
